L-tryptophan degradation via kynurenine pathway in Streptomyces colonosanans

Class: Amino-acid degradation. Proteins placed by automatic annotation (unreviewed entries).

Sub-pathway: L-kynurenine from L-tryptophan
Step 1 of 2: tryptophan 2,3-dioxygenase (EC 1.13.11.11). Genes: kynA (BIV24_24260, A0A1S2P233)
  L-tryptophan + O2 = N-formyl-L-kynurenine [RHEA:24536]
